# Enzyme classification > EC_1 oxidoreductases > EC_1.1 oxidoreductase acting on CH-OH group of donor

Organism: Carpinus fangiana
Source: MapMan bin assignment (PLAZA 5.0)

Genes assigned to this bin (140):
- Cfa006444
- Cfa000793
- Cfa008690
- Cfa006859
- Cfa006852
- Cfa017329
- Cfa027104
- Cfa008699
- Cfa008688
- Cfa011567
- Cfa021329
- Cfa007312
- Cfa015799
- Cfa008154
- Cfa007402
- Cfa003505
- Cfa006846
- Cfa025434
- Cfa011564
- Cfa008694
- Cfa008442
- Cfa000785
- Cfa000791
- Cfa022034
- Cfa006847
- Cfa011572
- Cfa011562
- Cfa017555
- Cfa017320
- Cfa008438
- Cfa021420
- Cfa000792
- Cfa011561
- Cfa024413
- Cfa023098
- Cfa020961
- Cfa008434
- Cfa010253
- Cfa006854
- Cfa021409
- Cfa026705
- Cfa008689
- Cfa011569
- Cfa025290
- Cfa010383
- Cfa008693
- Cfa021133
- Cfa017328
- Cfa026577
- Cfa026198
- Cfa015810
- Cfa000794
- Cfa006851
- Cfa021731
- Cfa011568
- Cfa004863
- Cfa011294
- Cfa017108
- Cfa027330
- Cfa008437
- Cfa017326
- Cfa017392
- Cfa010386
- Cfa007760
- Cfa024895
- Cfa023475
- Cfa017330
- Cfa017321
- Cfa010254
- Cfa017334
- Cfa006440
- Cfa017327
- Cfa011570
- Cfa008877
- Cfa000778
- Cfa017560
- Cfa006848
- Cfa021330
- Cfa006445
- Cfa023752
- Cfa006850
- Cfa024882
- Cfa017557
- Cfa000716
- Cfa011559
- Cfa000789
- Cfa005517
- Cfa000783
- Cfa000780
- Cfa004064
- Cfa024585
- Cfa013418
- Cfa018529
- Cfa014135
- Cfa000784
- Cfa000790
- Cfa003178
- Cfa023502
- Cfa011875
- Cfa011876
- Cfa015801
- Cfa017559
- Cfa025574
- Cfa026973
- Cfa000797
- Cfa000782
- Cfa021962
- Cfa027261
- Cfa006853
- Cfa002806
- Cfa017553
- Cfa023604
- Cfa000779
- Cfa008686
- Cfa011560
- Cfa003507
- Cfa008698
- Cfa017333
- Cfa025637
- Cfa003506
- Cfa001427
- Cfa017319
- Cfa006443
- Cfa026914
- Cfa008692
- Cfa003177
- Cfa025687
- Cfa018821
- Cfa000777
- Cfa008695
- Cfa007053
- Cfa011565
- Cfa015113
- Cfa005556
- Cfa006442
- Cfa024457
- Cfa000795
- Cfa009574
- Cfa004860
- Cfa011563

Identifier: 50.1.1
Parent bin: Enzyme classification > EC_1 oxidoreductases
